16S rRNA modification in Gemmobacter aquarius HYN0069

Genome GCF_003060865.1 (Alphaproteobacteria); 12 of 16 orthologous groups present.

- RsmA, 16S rRNA A1518 and A1519 N6-dimethyltransferase RsmA/KsgA/DIM1 (COG0030; EC 2.1.1.182): HYN69_RS08995 (WP_108435446.1, 279 aa), HYN69_RS11420 (WP_159082437.1, 233 aa)
- RsmB, 16S rRNA C967 or C1407 C5-methylase, RsmB/RsmF family (COG0144; EC 2.1.1.176): HYN69_RS08355 (WP_108435339.1, 379 aa), HYN69_RS17145 (WP_108436809.1, 417 aa)
- RsmC, 16S rRNA G1207 or 23S rRNA G1835 methylase RsmC/RlmG (COG2813; EC 2.1.1.172;EC 2.1.1.174): HYN69_RS14545 (WP_108436374.1, 328 aa)
- RsmD, 16S rRNA G966 N2-methylase RsmD (COG0742; EC 2.1.1.171): HYN69_RS01585 (WP_108434199.1, 187 aa)
- RsmE, 16S rRNA U1498 N3-methylase RsmE (COG1385; EC 2.1.1.193): HYN69_RS02415 (WP_108434340.1, 241 aa)
- RsmG, 16S rRNA G527 N7-methylase RsmG (COG0357; EC 2.1.1.170): HYN69_RS17470 (WP_108436865.1, 202 aa)
- RmsH, 16S rRNA C1402 N4-methylase RsmH (COG0275; EC 2.1.1.199): HYN69_RS04370 (WP_108434670.1, 333 aa)
- RsmI, 16S rRNA C1402 (ribose-2'-O) methylase RsmI (COG0313; EC 2.1.1.198): HYN69_RS14955 (WP_108436438.1, 294 aa)
- RimM, 16S rRNA maturation factor RimM (COG0806): HYN69_RS02340 (WP_108434329.1, 169 aa)
- RsuA, 16S rRNA U516 or 23S rRNA U2605 pseudouridylate synthase RsuA (COG1187; EC 5.4.99.19): HYN69_RS01755 (WP_230426459.1, 236 aa), HYN69_RS04065 (WP_108434617.1, 409 aa)
- YbeY, 16S rRNA maturation RNase YbeY (COG0319): HYN69_RS03070 (WP_108437006.1, 168 aa)
- RlmE, 16S rRNA U1369 methylase RlmE/FtsJ (COG0293): HYN69_RS08730 (WP_108435400.1, 246 aa)
Not found in this genome: IMP4 (COG2136), Nop10 (COG2260), Tsr3 (COG2042), GAR1 (COG3277)
